Chloroalkane and chloroalkene degradation in Mycobacterium gastri
Subsystem of 1777.3 (emmamglass/ProbioticsAndWomensHealth), a genome-scale metabolic model of Mycobacterium gastri. It holds 8 reactions and 31 genes.
The model file names no subsystems; reactions are grouped by the subsystem or pathway that their identifiers have in BiGG, VMH, KEGG or MetaCyc, so a group may be only a fragment of its pathway.
Gene identifiers with a prefix, such as mkn:MKAN_16665, appear to be sequence matches in KEGG and can belong to other species.

1. Chloroacetaldehyde:NAD+ oxidoreductase (rxn03598_c), EC 1.2.1.-, 1.2.1.3
   2-Chloroethanal + H2O + NAD <-> Chloroacetic acid + NADH + 2 H+  (cytosol)
   Genes: mkn:MKAN_16665 or mkn:MKAN_20970 or mkn:MKAN_05790 or mkn:MKAN_11260 or mkn:MKAN_16070 or mkn:MKAN_07650 or mkn:MKAN_07165 or mkn:MKAN_09825

2. Reduced Ferredoxin:Acetylene Oxidoreductase (Atp-Hydrolysing) (rxn06926_c), EC 1.18.6.1
   Ethyne + H2O + ATP + H+ + Reducedferredoxin <-> Ethylene + ADP + Phosphate + Oxidizedferredoxin  (cytosol)
   Genes: geo:Geob_2455 or dku:Desku_2205 or chd:Calhy_2145

3. cis-1,3-Dichloropropene chlorohydrolase (rxn03669_c), EC 3.8.1.5
   cis-1,3-Dichloropropene + H2O <-> H+ + Cl- + cis-3-Chloro-2-propene-1-ol  (cytosol)
   Genes: mkn:MKAN_13670 or mkn:MKAN_00385 or svi:Svir_01260 or pbut:DTO10_25255 or ome:OLMES_3894 or mkn:MKAN_04100

4. 1,2-Dichloroethane halidohydrolase (rxn03596_c), EC 3.8.1.5
   Dutch liquid + H2O <-> 2-Chloroethanol + H+ + Cl-  (cytosol)
   Genes: mkn:MKAN_13670 or mkn:MKAN_00385 or svi:Svir_01260 or pbut:DTO10_25255 or ome:OLMES_3894 or mkn:MKAN_04100

5. trans-1,3-Dichloropropene chlorohydrolase (rxn03668_c), EC 3.8.1.5
   trans-1,3-Dichloropropene + H2O <-> trans-3-Chloro-2-propene-1-ol + H+ + Cl-  (cytosol)
   Genes: mkn:MKAN_13670 or mkn:MKAN_00385 or svi:Svir_01260 or pbut:DTO10_25255 or ome:OLMES_3894 or mkn:MKAN_04100

6. cis-3-Chloro-2-propene-1-ol:NAD+ oxidoreductase (rxn14089_c), EC 1.1.1.1
   cis-3-Chloro-2-propene-1-ol + NAD <-> NADH + H+ + cis-3-Chloroallyl aldehyde  (cytosol)
   Genes: mir:OCQ_50400 or mkn:MKAN_11295 or bts:Btus_1061 or esi:Exig_1536 or rpb:RPB_1148 or mkn:MKAN_00545 or mkn:MKAN_03160 or mkn:MKAN_07995 or mkn:MKAN_22935 or mfj:MFLOJ_58300 or lbj:LBJ_2359 or mmi:MMAR_2782 or mdx:BTO20_12475

7. rxn06890 (rxn06890_c), EC 1.2.1.3
   cis-3-Chloroallyl aldehyde + H2O -> cis-3-Chloroacrylic acid + 3 H+  (cytosol)
   Genes: mkn:MKAN_16665 or mkn:MKAN_20970 or mkn:MKAN_05790 or mkn:MKAN_11260 or mkn:MKAN_16070 or mkn:MKAN_07650 or mkn:MKAN_07165 or mkn:MKAN_09825

8. ethylene oxide hydrolase (rxn04074_c), EC 3.3.2.10
   1,2-Ethanediol -> Ethylene oxide + H2O  (cytosol)
   Genes: tbh:Tbon_07320